# Vesicle trafficking > exocytic trafficking > Exocyst complex > component SEC6

Organism: Tarenaya hassleriana
Source: MapMan bin assignment (PLAZA 5.0)

Genes assigned to this bin (1):
- THA.LOC104800101

Identifier: 22.5.1.4
Parent bin: Vesicle trafficking > exocytic trafficking > Exocyst complex
